Valine, leucine and isoleucine degradation in Lysinibacillus sinduriensis BLB 1 JCM 15800
Subsystem of EMBL GEMs Lysinibacillus sinduriensis BLB 1 JCM 15800, a genome-scale metabolic model of Lysinibacillus sinduriensis BLB 1 JCM 15800. It holds 7 reactions and 8 genes.
The model file names no subsystems; reactions are grouped by the subsystem or pathway that their identifiers have in BiGG, VMH, KEGG or MetaCyc, so a group may be only a fragment of its pathway.

- H2O + 2-Methylprop-2-enoyl-CoA → (S)-3-Hydroxyisobutyryl-CoA in the cytosol. 3-hydroxyacyl-CoA dehydratase (3-hydroxyisobutyryl-CoA) (mitochondria) (EC 4.2.1.17), no gene assigned.
- H2O + Trans-2-Methylbut-2-enoyl-CoA ⇌ (S)-3-Hydroxy-2-methylbutyryl-CoA in the cytosol. 2 Methylprop 2 enoyl CoA  2 Methylbut 2 enoyl CoA (EC 4.2.1.17), encoded by WP_036198746.1 or WP_036200354.1.
- NAD+ + (S)-3-Hydroxy-2-methylbutyryl-CoA ⇌ H+ + NADH + 2-Methyl-3-acetoacetyl-CoA in the cytosol. 3 hydroxyacyl CoA dehydrogenase  2 Methylacetoacetyl CoA (EC 1.1.1.35), encoded by WP_036201138.1.
- CoA + 2-Methyl-3-acetoacetyl-CoA → Acetyl-CoA + Propanoyl-CoA in the cytosol. 2-Methylacetyl-CoA thiolase (EC 2.3.1.9), encoded by WP_036201136.1.
- 4-Methyl-2-oxopentanoate + CoA + NAD+ → CO2 + NADH + Isovaleryl-CoA in the cytosol. 2-oxoisovalerate dehydrogenase (acylating; 4-methyl-2-oxopentaoate) (EC 1.2.1.25), encoded by WP_036202089.1 and WP_036202094.1 and WP_036202096.1 and WP_036202099.1.
- 3-Methyl-2-oxobutanoate + CoA + NAD+ → CO2 + NADH + Isobutyryl-CoA in the cytosol. 2-oxoisovalerate dehydrogenase (acylating; 3-methyl-2-oxobutanoate) (EC 1.2.1.25), encoded by WP_036202089.1 and WP_036202094.1 and WP_036202096.1 and WP_036202099.1.
- (S)-3-Methyl-2-oxopentanoate + CoA + NAD+ → CO2 + NADH + 2-Methylbutanoyl-CoA in the cytosol. 2-oxoisovalerate dehydrogenase (acylating; 3-methyl-2-oxopentanoate) (EC 1.2.1.25), encoded by WP_036202089.1 and WP_036202094.1 and WP_036202096.1 and WP_036202099.1.